Pathway: Efferocytosis - Clavelina lepadiformis (light-bulb sea squirt)
KEGG pathway clep04148
Organism: Clavelina lepadiformis (light-bulb sea squirt) (Eukaryotes > Animals > other Chordates > Tunicates)
Derived from the reference map by orthology, which does not show that the pathway is active here.
Only part of this genome's gene assignments is listed here.
Class: Cellular Processes > Transport and catabolism

## Interactions and regulation (reference wiring, genes placed by orthology)
* 143445293 [ANO5]/143459334 [ANO7] changes state to Phosphatidylserine.
* Phosphatidylserine binds 143461909 [STAB2].
* 143470633 [DRS2] binds 143453290 [TMEM30].
* 143470633 [DRS2] changes state to Phosphatidylserine.
* 143460089 [CALR] binds 143469547 [LRP1].
* 143458918 [ADAM17]/143462365 [ADAM10] inhibits 143446951 [MERTK].
* 143446951 [MERTK] indirectly activates 143465268 [ERK].
* 143459331 [JAK2] phosphorylates 143465268 [ERK].
* 143449327 [MAP2K1] phosphorylates 143465268 [ERK].
* 143466251 [CRK] activates 143458625 [DOCK1] by binding.
* 143447050 [ELMO1] binds 143458625 [DOCK1].
* 143469040 [RAB5B]/143462194 [RAB5C] binds 143445034 [VPS3] group (143445034 [VPS3], 143463514 [VPS8], 143461830 [VPS11], 143460239 [VPS16], 143446624 [VPS18], 143450073 [VPS33A]).
* 143450553 [CAMK2] phosphorylates 143464945 [P38].
* S-Adenosyl-L-methionine activates 143470195 [DNMT3].
* 143470195 [DNMT3] indirectly inhibits 143459395 [DUSP2S].
* 143459395 [DUSP2S] inhibits 143465268 [ERK].
* 143450080 [PQLC2] changes state to L-Arginine.
* 143449595 [LIPA] activates 143444346 [NR1H2].

## Genes
* 143449595: lysosomal acid lipase/cholesteryl ester hydrolase [K01052; EC 3.1.1.13]
* 143462805: arginase [K01476; EC 3.5.3.1]
* 143448855: ornithine decarboxylase-like [K01581; EC 4.1.1.17]
* 143462364: antizyme inhibitor 2-like [K01581; EC 4.1.1.17]
* 143449327: mitogen-activated protein kinase kinase 1 [K04368; EC 2.7.12.2]
* 143465268: mitogen-activated protein kinase 1/3 [K04371; EC 2.7.11.24]
* 143470119: uncharacterized protein LOC143470119 isoform X1 [K04397; EC 3.4.22.60]
* 143470121: uncharacterized protein LOC143470121 [K04397; EC 3.4.22.60]
* 143470547: caspase-7-like [K04397; EC 3.4.22.60]
* 143470704: caspase-3-like [K04397; EC 3.4.22.60]
* 143466251: C-crk adapter molecule crk [K04438]
* 143464945: p38 MAP kinase [K04441; EC 2.7.11.24]
* 143459331: tyrosine-protein kinase JAK2-like [K04447; EC 2.7.10.2]
* 143459395: dual specificity protein phosphatase [K04459; EC 3.1.3.16, 3.1.3.48]
* 143450553: calcium/calmodulin-dependent protein kinase (CaM kinase) II [K04515; EC 2.7.11.17]
* 143469547: low-density lipoprotein receptor-related protein 1 (alpha-2-macroglobulin receptor) [K04550]
* 143453117: sphingosine kinase [K04718; EC 2.7.1.91]
* 143446951: c-mer proto-oncogene tyrosine kinase [K05117; EC 2.7.10.1]
* 143448287: focal adhesion kinase 1 [K05725; EC 2.7.10.2]
* 143464613: cyclic AMP-responsive element-binding protein 1 [K05870]
* 143458918: ADAM 17-like protease [K06059; EC 3.4.24.86]
* 143446611: basigin [K06535]
* 143462365: disintegrin and metalloproteinase domain-containing protein 10 [K06704; EC 3.4.24.81]
* 143449004: tyrosine-protein phosphatase non-receptor type 11 [K07293; EC 3.1.3.48]
* 143468407: Ras-related protein Rab-14 [K07881]
* 143469040: Ras-related protein Rab-5B [K07888]
* 143462194: Ras-related protein Rab-5C [K07889]
* 143460089: calreticulin [K08057]
* 143445205: hypoxia-inducible factor 1 alpha [K08268]
* 143468597: retinoid X receptor alpha [K08524]
* 143444346: liver X receptor beta [K08535]
* 143446898: aryl hydrocarbon receptor nuclear translocator [K09097]
* 143464765: cholesterol 25-hydroxylase [K10223; EC 1.14.99.38]
* 143447050: engulfment and cell motility protein 1 [K12366]
* 143458625: dedicator of cytokinesis protein 1 [K13708]
* 143470633: phospholipid-transporting ATPase [K14802; EC 7.6.2.1]
* 143449606: calcium-independent phospholipase A2 [K16343; EC 3.1.1.4]
* 143445203: thrombospondin 1 [K16857]
* 143470195: DNA (cytosine-5)-methyltransferase 3 [K17398; EC 2.1.1.37]
* 143461909: stabilin-2 [K19013]
* 143445293: anoctamin-5 [K19480]
* 143459334: anoctamin-7 [K19501]
* 143445034: vacuolar protein sorting-associated protein 3 [K20177]
* 143463514: vacuolar protein sorting-associated protein 8 [K20178]
* 143461830: vacuolar protein sorting-associated protein 11 [K20179]
* 143460239: vacuolar protein sorting-associated protein 16 [K20180]
* 143446624: vacuolar protein sorting-associated protein 18 [K20181]
* 143450073: vacuolar protein sorting-associated protein 33A [K20182]
* 143445463: Vam6/Vps39-like protein vacuolar protein sorting-associated protein 39 [K20183]
* 143450221: vacuolar protein sorting-associated protein 41 [K20184]
* 143450080: solute carrier family 66 (lysosomal lysine-arginine transporter), member 1 [K23678]
* 143453290: cell cycle control protein 50 [K26935]
